IMP biosynthesis via salvage pathway in Shewanella frigidimarina NCIMB 400

Class: Purine metabolism. Proteins placed by automatic annotation (unreviewed entries).

Sub-pathway: IMP from hypoxanthine
Step 1 of 1: hypoxanthine phosphoribosyltransferase (EC 2.4.2.8). Genes: Sfri_3233 (Q07Y45)
  GMP + diphosphate = guanine + 5-phospho-alpha-D-ribose 1-diphosphate [RHEA:25424]
  IMP + diphosphate = hypoxanthine + 5-phospho-alpha-D-ribose 1-diphosphate [RHEA:17973]

Sub-pathway: IMP from inosine
Step 1 of 1: inosine kinase (EC 2.7.1.73). Genes: gsk (Sfri_1541, Q084C3)
  inosine + ATP = IMP + ADP + H(+) [RHEA:21140]
  guanosine + ATP = GMP + ADP + H(+) [RHEA:27710]
